Organism: Luteipulveratus mongoliensis. Proteins placed by automatic annotation (unreviewed entries).

Sub-pathway: UDP-alpha-D-glucuronate from UDP-alpha-D-glucose
Step 1 of 1: UDP-glucose 6-dehydrogenase (EC 1.1.1.22). Genes: VV02_02775 (A0A0K1JEL1)
  UDP-alpha-D-glucose + 2 NAD(+) + H2O = UDP-alpha-D-glucuronate + 2 NADH + 3 H(+) [RHEA:23596]

Pathway: UDP-alpha-D-glucuronate biosynthesis (nucleotide-sugar biosynthesis) in Luteipulveratus mongoliensis.
